Organism: Gallus gallus

Receptors in cell-cell communication lists:
- ACKR4: listed by ConnectomeDB2025; inferred from the human pair; PMID 32480426, 32533638
- CCR6: listed by ConnectomeDB2025; inferred from the human pair; PMID 10521347, 12081481, 9169459, 9223454, 9294137

Ligand: CCL20